A KEGG organism pathway
Organism: Winogradskyella sp. PG-2 (Prokaryotes > Bacteria > Bacteroidota > Winogradskyella)
Projected from a reference pathway through KEGG orthologs, so not all of it need apply to this organism.

Reaction sequence 1:
1. UDP-glucose => UDP-glucuronate. UDP-glucose + H2O + 2 NAD+ <=> UDP-glucuronate + 2 NADH + 2 H+ (R00286, EC 1.1.1.22). Catalysed by UDPglucose 6-dehydrogenase: WPG_3215.
2. UDP-glucuronate <=> UDP-D-galacturonate (R01385, EC 5.1.3.6). Catalysed by UDP-glucuronate 4-epimerase: WPG_3214.

Further reactions:
* L-Gulonate <=> L-Gulono-1,4-lactone. L-Gulono-1,4-lactone + H2O <=> L-Gulonate (R02933, EC 3.1.1.17). Catalysed by gluconolactonase: WPG_1282.
* D-Glucuronolactone <=> D-Glucarate. D-Glucuronolactone + NAD+ + 2 H2O <=> D-Glucarate + NADH + H+ (R02957, EC 1.2.1.3). Catalysed by aldehyde dehydrogenase (NAD+): WPG_0936.
* 2,5-Dioxopentanoate <=> 2-Oxoglutarate. 2,5-Dioxopentanoate + NADP+ + H2O <=> 2-Oxoglutarate + NADPH + H+ (R00264, EC 1.2.1.26, 1.2.1.3). Catalysed by aldehyde dehydrogenase (NAD+): WPG_0936; 2,5-dioxopentanoate dehydrogenase: WPG_1844.

This pathway is Ascorbate and aldarate metabolism - Winogradskyella sp. PG-2.
KEGG pathway win00053
Class: Metabolism > Carbohydrate metabolism

Modules complete in this genome:
* UDP-GlcA/GalA biosynthesis, UDP-Glc => UDP-GlcA => UDP-GalA (M00999)
